Cagra.0542s0055 targets
Capsella grandiflora, PlantRegMap

Method: promoter scan with the factor's binding motif, no further support

Genes with the motif in their promoter (1451):
Cagra.0001s0001, Cagra.0001s0002, Cagra.0001s0007, Cagra.0003s0018, Cagra.0003s0028, Cagra.0003s0031, Cagra.0003s0040, Cagra.0004s0015, Cagra.0004s0016, Cagra.0004s0022, Cagra.0004s0023, Cagra.0005s0007, Cagra.0005s0008, Cagra.0007s0018, Cagra.0007s0053, Cagra.0007s0064, Cagra.0007s0067, Cagra.0007s0078, Cagra.0013s0004, Cagra.0026s0005, Cagra.0026s0006, Cagra.0026s0017, Cagra.0026s0037, Cagra.0026s0053, Cagra.0026s0055,
Cagra.0027s0015, Cagra.0049s0001, Cagra.0049s0002, Cagra.0050s0026, Cagra.0050s0057, Cagra.0050s0069, Cagra.0050s0074, Cagra.0050s0075, Cagra.0050s0084, Cagra.0050s0100, Cagra.0050s0124, Cagra.0050s0125, Cagra.0053s0004, Cagra.0053s0026, Cagra.0062s0010, Cagra.0062s0028, Cagra.0062s0043, Cagra.0068s0005, Cagra.0068s0013, Cagra.0069s0006, Cagra.0080s0002, Cagra.0084s0030, Cagra.0084s0075, Cagra.0084s0076, Cagra.0084s0083,
Cagra.0086s0017, Cagra.0090s0010, Cagra.0090s0014, Cagra.0096s0007, Cagra.0096s0031, Cagra.0096s0046, Cagra.0096s0056, Cagra.0096s0087, Cagra.0104s0019, Cagra.0110s0009, Cagra.0110s0010, Cagra.0114s0023, Cagra.0114s0026, Cagra.0114s0032, Cagra.0114s0054, Cagra.0114s0067, Cagra.0114s0076, Cagra.0117s0006, Cagra.0120s0002, Cagra.0133s0006, Cagra.0133s0018, Cagra.0133s0043, Cagra.0133s0056, Cagra.0133s0096, Cagra.0133s0097,
Cagra.0134s0005, Cagra.0147s0029, Cagra.0147s0067, Cagra.0147s0068, Cagra.0154s0003, Cagra.0154s0005, Cagra.0154s0011, Cagra.0154s0013, Cagra.0154s0017, Cagra.0154s0021, Cagra.0154s0037, Cagra.0157s0007, Cagra.0157s0009, Cagra.0157s0013, Cagra.0160s0007, Cagra.0167s0009, Cagra.0173s0006, Cagra.0179s0014, Cagra.0179s0015, Cagra.0179s0032, Cagra.0187s0001, Cagra.0202s0061, Cagra.0202s0062, Cagra.0216s0044, Cagra.0218s0002,
Cagra.0218s0008, Cagra.0228s0015, Cagra.0228s0017, Cagra.0228s0043, Cagra.0228s0048, Cagra.0239s0006, Cagra.0239s0008, Cagra.0239s0015, Cagra.0239s0019, Cagra.0239s0020, Cagra.0239s0032, Cagra.0239s0065, Cagra.0239s0069, Cagra.0244s0009, Cagra.0244s0011, Cagra.0248s0013, Cagra.0248s0016, Cagra.0248s0050, Cagra.0248s0086, Cagra.0248s0111, Cagra.0255s0012, Cagra.0255s0013, Cagra.0255s0017, Cagra.0255s0029, Cagra.0255s0031,
Cagra.0255s0032, Cagra.0255s0037, Cagra.0255s0039, Cagra.0259s0003, Cagra.0268s0017, Cagra.0268s0018, Cagra.0277s0020, Cagra.0277s0029, Cagra.0278s0001, Cagra.0288s0005, Cagra.0301s0002, Cagra.0301s0024, Cagra.0301s0040, Cagra.0301s0065, Cagra.0301s0075, Cagra.0301s0078, Cagra.0301s0093, Cagra.0301s0094, Cagra.0301s0105, Cagra.0316s0003, Cagra.0316s0018, Cagra.0316s0020, Cagra.0316s0023, Cagra.0316s0041, Cagra.0316s0049,
Cagra.0316s0069, Cagra.0316s0072, Cagra.0327s0005, Cagra.0327s0007, Cagra.0334s0005, Cagra.0334s0006, Cagra.0334s0017, Cagra.0334s0022, Cagra.0334s0025, Cagra.0338s0017, Cagra.0342s0009, Cagra.0342s0030, Cagra.0342s0033, Cagra.0342s0040, Cagra.0342s0044, Cagra.0342s0058, Cagra.0345s0004, Cagra.0345s0008, Cagra.0352s0003, Cagra.0352s0021, Cagra.0352s0034, Cagra.0352s0037, Cagra.0363s0001, Cagra.0380s0002, Cagra.0380s0013,
Cagra.0380s0021, Cagra.0380s0030, Cagra.0380s0047, Cagra.0380s0055, Cagra.0380s0083, Cagra.0381s0013, Cagra.0389s0012, Cagra.0389s0014, Cagra.0402s0022, Cagra.0402s0033, Cagra.0402s0043, Cagra.0402s0050, Cagra.0402s0070, Cagra.0402s0083, Cagra.0404s0013, Cagra.0407s0002, Cagra.0407s0009, Cagra.0410s0004, Cagra.0410s0005, Cagra.0430s0003, Cagra.0430s0018, Cagra.0430s0021, Cagra.0430s0036, Cagra.0434s0014, Cagra.0434s0050,
Cagra.0434s0051, Cagra.0434s0063, Cagra.0448s0056, Cagra.0450s0005, Cagra.0450s0006, Cagra.0450s0014, Cagra.0450s0018, Cagra.0450s0025, Cagra.0454s0002, Cagra.0456s0004, Cagra.0483s0027, Cagra.0483s0029, Cagra.0483s0050, Cagra.0483s0052, Cagra.0483s0077, Cagra.0483s0081, Cagra.0483s0082, Cagra.0483s0087, Cagra.0493s0001, Cagra.0495s0029, Cagra.0495s0030, Cagra.0495s0038, Cagra.0495s0040, Cagra.0495s0064, Cagra.0531s0006,
Cagra.0531s0010, Cagra.0534s0024, Cagra.0534s0028, Cagra.0534s0031, Cagra.0534s0051, Cagra.0534s0052, Cagra.0535s0005, Cagra.0542s0008, Cagra.0542s0011, Cagra.0542s0050, Cagra.0549s0003, Cagra.0551s0011, Cagra.0551s0022, Cagra.0551s0034, Cagra.0551s0039, Cagra.0551s0053, Cagra.0551s0057, Cagra.0558s0002, Cagra.0558s0005, Cagra.0558s0016, Cagra.0562s0037, Cagra.0566s0016, Cagra.0568s0013, Cagra.0568s0024, Cagra.0568s0040,
Cagra.0568s0067, Cagra.0568s0081, Cagra.0568s0095, Cagra.0568s0103, Cagra.0568s0126, Cagra.0568s0137, Cagra.0568s0146, Cagra.0568s0159, Cagra.0568s0176, Cagra.0568s0183, Cagra.0568s0192, Cagra.0568s0223, Cagra.0568s0224, Cagra.0569s0001, Cagra.0569s0034, Cagra.0570s0018, Cagra.0578s0007, Cagra.0578s0016, Cagra.0578s0018, Cagra.0578s0065, Cagra.0578s0076, Cagra.0578s0077, Cagra.0594s0008, Cagra.0596s0051, Cagra.0605s0068,
Cagra.0605s0069, Cagra.0605s0095, Cagra.0605s0096, Cagra.0605s0107, Cagra.0608s0008, Cagra.0612s0021, Cagra.0612s0022, Cagra.0612s0040, Cagra.0612s0041, Cagra.0612s0094, Cagra.0613s0014, Cagra.0618s0001, Cagra.0622s0003, Cagra.0629s0019, Cagra.0645s0009, Cagra.0650s0002, Cagra.0664s0009, Cagra.0664s0022, Cagra.0664s0029, Cagra.0664s0030, Cagra.0664s0059, Cagra.0664s0064, Cagra.0664s0078, Cagra.0664s0081, Cagra.0666s0021,
Cagra.0666s0029, Cagra.0666s0030, Cagra.0683s0014, Cagra.0684s0032, Cagra.0684s0040, Cagra.0684s0041, Cagra.0686s0022, Cagra.0686s0026, Cagra.0686s0028, Cagra.0690s0009, Cagra.0690s0011, Cagra.0690s0014, Cagra.0690s0029, Cagra.0690s0032, Cagra.0690s0047, Cagra.0690s0054, Cagra.0698s0016, Cagra.0698s0019, Cagra.0701s0019, Cagra.0701s0030, Cagra.0701s0031, Cagra.0706s0004, Cagra.0712s0040, Cagra.0716s0011, Cagra.0716s0025,
Cagra.0716s0034, Cagra.0716s0041, Cagra.0716s0042, Cagra.0716s0046, Cagra.0716s0053, Cagra.0716s0062, Cagra.0726s0001, Cagra.0751s0008, Cagra.0751s0033, Cagra.0753s0041, Cagra.0764s0007, Cagra.0779s0007, Cagra.0796s0003, Cagra.0796s0004, Cagra.0796s0013, Cagra.0799s0002, Cagra.0799s0035, Cagra.0799s0065, Cagra.0799s0067, Cagra.0799s0073, Cagra.0805s0004, Cagra.0808s0016, Cagra.0824s0028, Cagra.0824s0053, Cagra.0824s0062,
Cagra.0824s0063, Cagra.0824s0085, Cagra.0824s0086, Cagra.0824s0103, Cagra.0824s0113, Cagra.0824s0114, Cagra.0824s0121, Cagra.0824s0129, Cagra.0834s0050, Cagra.0834s0054, Cagra.0844s0003, Cagra.0844s0007, Cagra.0846s0007, Cagra.0851s0003, Cagra.0860s0013, Cagra.0866s0001, Cagra.0876s0021, Cagra.0878s0004, Cagra.0878s0016, Cagra.0887s0006, Cagra.0888s0012, Cagra.0888s0015, Cagra.0891s0049, Cagra.0891s0080, Cagra.0894s0006,
Cagra.0894s0010, Cagra.0897s0004, Cagra.0897s0005, Cagra.0897s0007, Cagra.0897s0018, Cagra.0897s0019, Cagra.0897s0020, Cagra.0897s0063, Cagra.0897s0093, Cagra.0906s0013, Cagra.0906s0020, Cagra.0906s0027, Cagra.0906s0028, Cagra.0909s0007, Cagra.0917s0004, Cagra.0917s0013, Cagra.0917s0029, Cagra.0917s0052, Cagra.0917s0071, Cagra.0922s0008, Cagra.0925s0002, Cagra.0925s0009, Cagra.0925s0017, Cagra.0925s0024, Cagra.0925s0025,
Cagra.0925s0032, Cagra.0925s0050, Cagra.0926s0008, Cagra.0926s0013, Cagra.0926s0029, Cagra.0926s0050, Cagra.0926s0052, Cagra.0926s0065, Cagra.0926s0100, Cagra.0926s0101, Cagra.0932s0005, Cagra.0946s0007, Cagra.0946s0008, Cagra.0946s0009, Cagra.0946s0023, Cagra.0959s0001, Cagra.0964s0004, Cagra.0964s0010, Cagra.0993s0009, Cagra.0993s0015, Cagra.0993s0028, Cagra.0993s0029, Cagra.0993s0037, Cagra.0993s0042, Cagra.0993s0083,
Cagra.0993s0099, Cagra.1004s0008, Cagra.1013s0026, Cagra.10266s0001, Cagra.10290s0001, Cagra.10304s0006, Cagra.10304s0007, Cagra.10339s0001, Cagra.10347s0001, Cagra.1036s0004, Cagra.1036s0039, Cagra.1036s0056, Cagra.10427s0013, Cagra.10427s0022, Cagra.10427s0026, Cagra.10427s0028, Cagra.10427s0039, Cagra.1043s0028, Cagra.1043s0038, Cagra.10445s0007, Cagra.10445s0011, Cagra.10510s0012, Cagra.10519s0001, Cagra.1062s0008, Cagra.1062s0013,
Cagra.1062s0053, Cagra.1062s0061, Cagra.10637s0004, Cagra.10726s0016, Cagra.10726s0017, Cagra.1080s0004, Cagra.10840s0009, Cagra.10840s0018, Cagra.1085s0005, Cagra.1085s0031, Cagra.1085s0071, Cagra.1085s0083, Cagra.10922s0001, Cagra.11075s0001, Cagra.1110s0004, Cagra.1111s0004, Cagra.1111s0023, Cagra.1113s0008, Cagra.11216s0002, Cagra.11220s0001, Cagra.11220s0005, Cagra.1125s0012, Cagra.11305s0001, Cagra.11305s0002, Cagra.11315s0003,
Cagra.1131s0002, Cagra.1131s0003, Cagra.1131s0027, Cagra.1136s0016, Cagra.11386s0001, Cagra.11433s0001, Cagra.11546s0008, Cagra.1177s0001, Cagra.1189s0029, Cagra.1189s0047, Cagra.11928s0002, Cagra.1194s0018, Cagra.1194s0024, Cagra.1194s0025, Cagra.1194s0027, Cagra.1194s0040, Cagra.1194s0043, Cagra.1194s0045, Cagra.1194s0049, Cagra.1194s0063, Cagra.1194s0068, Cagra.1195s0019, Cagra.1195s0020, Cagra.12043s0001, Cagra.1206s0002,
Cagra.1209s0005, Cagra.1209s0013, Cagra.12113s0005, Cagra.12113s0007, Cagra.12114s0001, Cagra.1211s0003, Cagra.1216s0007, Cagra.12188s0001, Cagra.12206s0001, Cagra.1225s0046, Cagra.1225s0049, Cagra.1225s0051, Cagra.1225s0063, Cagra.1225s0077, Cagra.1225s0078, Cagra.1225s0080, Cagra.1225s0099, Cagra.1225s0115, Cagra.1226s0062, Cagra.1226s0071, Cagra.12328s0001, Cagra.12328s0003, Cagra.1232s0006, Cagra.12385s0009, Cagra.12398s0003,
Cagra.12401s0001, Cagra.12428s0010, Cagra.12458s0001, Cagra.12518s0001, Cagra.12588s0001, Cagra.12607s0003, Cagra.12609s0004, Cagra.1261s0005, Cagra.1261s0007, Cagra.1261s0013, Cagra.1262s0023, Cagra.1268s0018, Cagra.12696s0003, Cagra.12801s0002, Cagra.12879s0003, Cagra.12893s0001, Cagra.12914s0001, Cagra.12977s0001, Cagra.1305s0019, Cagra.1305s0032, Cagra.1305s0033, Cagra.13099s0001, Cagra.1310s0014, Cagra.13133s0001, Cagra.13153s0001,
Cagra.13157s0003, Cagra.1317s0051, Cagra.1317s0052, Cagra.1317s0057, Cagra.1317s0075, Cagra.13237s0001, Cagra.13261s0001, Cagra.13359s0001, Cagra.13365s0007, Cagra.1336s0001, Cagra.13574s0001, Cagra.13596s0005, Cagra.1360s0002, Cagra.1361s0035, Cagra.1361s0036, Cagra.1361s0042, Cagra.1364s0008, Cagra.1365s0004, Cagra.1365s0020, Cagra.1365s0033, Cagra.1365s0034, Cagra.1365s0050, Cagra.1365s0087, Cagra.1365s0107, Cagra.1365s0109,
Cagra.1365s0110, Cagra.1365s0111, Cagra.1365s0116, Cagra.1365s0126, Cagra.1367s0001, Cagra.1372s0005, Cagra.13766s0001, Cagra.13768s0010, Cagra.13768s0015, Cagra.13780s0001, Cagra.1378s0004, Cagra.1383s0007, Cagra.1383s0014, Cagra.1383s0016, Cagra.1383s0017, Cagra.1383s0020, Cagra.1383s0030, Cagra.13847s0002, Cagra.13897s0001, Cagra.13905s0001, Cagra.1390s0002, Cagra.1390s0004, Cagra.1390s0005, Cagra.1390s0014, Cagra.1390s0035,
Cagra.1398s0010, Cagra.1398s0028, Cagra.1398s0039, Cagra.1398s0040, Cagra.1399s0002, Cagra.1399s0003, Cagra.14002s0008, Cagra.14026s0003, Cagra.1410s0002, Cagra.14132s0001, Cagra.1415s0005, Cagra.1418s0003, Cagra.1427s0001, Cagra.1427s0008, Cagra.1433s0001, Cagra.14341s0002, Cagra.14421s0001, Cagra.1443s0018, Cagra.1443s0020, Cagra.14503s0005, Cagra.14571s0002, Cagra.14571s0010, Cagra.14642s0001, Cagra.1472s0004, Cagra.14921s0002,
Cagra.14923s0001, Cagra.14988s0001, Cagra.15017s0005, Cagra.15018s0005, Cagra.15036s0009, Cagra.15036s0019, Cagra.1504s0032, Cagra.1504s0055, Cagra.1508s0016, Cagra.1508s0018, Cagra.1508s0019, Cagra.1508s0025, Cagra.1508s0030, Cagra.1508s0036, Cagra.1508s0064, Cagra.1508s0086, Cagra.1508s0098, Cagra.1508s0104, Cagra.1508s0157, Cagra.1511s0001, Cagra.1511s0010, Cagra.15150s0003, Cagra.15150s0004, Cagra.1517s0002, Cagra.1517s0020,
Cagra.1517s0023, Cagra.15225s0003, Cagra.1522s0001, Cagra.1533s0003, Cagra.1535s0012, Cagra.1536s0011, Cagra.1560s0001, Cagra.1561s0024, Cagra.1561s0025, Cagra.1561s0030, Cagra.1562s0030, Cagra.1562s0031, Cagra.15650s0001, Cagra.1569s0023, Cagra.15783s0001, Cagra.1582s0014, Cagra.15853s0001, Cagra.1587s0001, Cagra.15951s0001, Cagra.1595s0012, Cagra.16111s0006, Cagra.16111s0007, Cagra.16111s0009, Cagra.1619s0001, Cagra.1619s0002,
Cagra.16209s0004, Cagra.1626s0004, Cagra.1626s0015, Cagra.1626s0016, Cagra.1626s0027, Cagra.1626s0049, Cagra.1629s0019, Cagra.1629s0068, Cagra.1629s0072, Cagra.1629s0082, Cagra.1629s0089, Cagra.1629s0090, Cagra.1636s0007, Cagra.1642s0064, Cagra.16435s0003, Cagra.16435s0014, Cagra.16435s0015, Cagra.16484s0001, Cagra.1655s0004, Cagra.1655s0023, Cagra.1655s0037, Cagra.1655s0044, Cagra.1655s0046, Cagra.1655s0047, Cagra.1655s0063,
Cagra.1655s0065, Cagra.1657s0003, Cagra.16581s0001, Cagra.1658s0009, Cagra.1659s0003, Cagra.1659s0006, Cagra.16662s0001, Cagra.16662s0002, Cagra.16701s0001, Cagra.1670s0007, Cagra.1670s0027, Cagra.1670s0028, Cagra.1670s0033, Cagra.1671s0003, Cagra.1671s0005, Cagra.1671s0009, Cagra.1671s0032, Cagra.1671s0045, Cagra.1671s0075, Cagra.1671s0106, Cagra.1671s0112, Cagra.1671s0151, Cagra.1671s0179, Cagra.1671s0182, Cagra.1671s0194,
Cagra.1671s0195, Cagra.1671s0237, Cagra.1671s0265, Cagra.1671s0266, Cagra.1671s0328, Cagra.1671s0329, Cagra.1671s0338, Cagra.1671s0339, Cagra.1671s0351, Cagra.1671s0384, Cagra.1671s0404, Cagra.1671s0405, Cagra.1671s0407, Cagra.1681s0004, Cagra.1681s0044, Cagra.1695s0024, Cagra.1696s0021, Cagra.1696s0030, Cagra.1696s0046, Cagra.1714s0011, Cagra.17151s0001, Cagra.17175s0002, Cagra.1718s0018, Cagra.17208s0001, Cagra.1725s0040,
Cagra.1725s0047, Cagra.1725s0074, Cagra.1725s0075, Cagra.1725s0089, Cagra.1725s0130, Cagra.1725s0133, Cagra.17308s0002, Cagra.17308s0005, Cagra.17341s0002, Cagra.1734s0001, Cagra.1735s0008, Cagra.1742s0008, Cagra.1742s0021, Cagra.1742s0030, Cagra.1744s0010, Cagra.1744s0014, Cagra.17470s0001, Cagra.1757s0009, Cagra.1772s0017, Cagra.1772s0022, Cagra.1772s0027, Cagra.1772s0028, Cagra.1777s0034, Cagra.1777s0035, Cagra.17783s0001,
Cagra.17944s0004, Cagra.18069s0001, Cagra.18107s0001, Cagra.18121s0005, Cagra.1822s0011, Cagra.1822s0013, Cagra.1822s0018, Cagra.1822s0019, Cagra.1822s0044, Cagra.1822s0073, Cagra.1822s0080, Cagra.1826s0001, Cagra.18315s0005, Cagra.18388s0001, Cagra.1838s0013, Cagra.1838s0018, Cagra.1838s0027, Cagra.1838s0028, Cagra.1838s0029, Cagra.18423s0001, Cagra.1850s0015, Cagra.1850s0023, Cagra.1850s0024, Cagra.18565s0001, Cagra.18779s0003,
Cagra.18893s0001, Cagra.1889s0003, Cagra.1890s0002, Cagra.1891s0003, Cagra.1891s0017, Cagra.1891s0021, Cagra.1891s0026, Cagra.18992s0002, Cagra.19062s0002, Cagra.1912s0011, Cagra.1917s0011, Cagra.1917s0017, Cagra.1952s0008, Cagra.1952s0018, Cagra.1952s0023, Cagra.1952s0026, Cagra.1960s0001, Cagra.1961s0001, Cagra.1961s0017, Cagra.1961s0031, Cagra.1961s0054, Cagra.1961s0082, Cagra.1961s0093, Cagra.1961s0096, Cagra.1966s0001,
Cagra.1968s0010, Cagra.1968s0011, Cagra.1968s0030, Cagra.1968s0042, Cagra.1968s0045, Cagra.1968s0058, Cagra.1968s0062, Cagra.1968s0066, Cagra.1968s0069, Cagra.1968s0086, Cagra.1968s0100, Cagra.1968s0121, Cagra.1968s0129, Cagra.1968s0137, Cagra.1968s0140, Cagra.1968s0143, Cagra.1968s0146, Cagra.1968s0148, Cagra.1968s0156, Cagra.1972s0003, Cagra.1981s0014, Cagra.1981s0041, Cagra.1986s0006, Cagra.2007s0006, Cagra.2007s0008,
Cagra.2007s0037, Cagra.2007s0053, Cagra.20130s0001, Cagra.20132s0006, Cagra.20454s0001, Cagra.20534s0001, Cagra.20583s0001, Cagra.20595s0001, Cagra.20753s0001, Cagra.20852s0001, Cagra.2097s0002, Cagra.2097s0018, Cagra.2098s0014, Cagra.2098s0015, Cagra.2098s0046, Cagra.2098s0062, Cagra.2098s0063, Cagra.21079s0001, Cagra.2108s0001, Cagra.2117s0001, Cagra.2117s0004, Cagra.2117s0026, Cagra.2117s0030, Cagra.2117s0033, Cagra.2117s0059,
Cagra.21181s0002, Cagra.2129s0007, Cagra.2129s0014, Cagra.21579s0001, Cagra.21612s0001, Cagra.2174s0003, Cagra.2175s0002, Cagra.2175s0019, Cagra.2175s0032, Cagra.21766s0001, Cagra.2179s0019, Cagra.2179s0030, Cagra.2179s0043, Cagra.2179s0044, Cagra.2179s0052, Cagra.2179s0053, Cagra.2192s0002, Cagra.2192s0008, Cagra.2197s0005, Cagra.2197s0026, Cagra.2197s0043, Cagra.2198s0001, Cagra.22019s0001, Cagra.2213s0005, Cagra.2230s0003,
Cagra.2230s0007, Cagra.2231s0004, Cagra.2231s0022, Cagra.2233s0002, Cagra.2235s0017, Cagra.2235s0027, Cagra.2235s0036, Cagra.2236s0032, Cagra.2236s0038, Cagra.2238s0001, Cagra.2238s0003, Cagra.2238s0008, Cagra.2238s0011, Cagra.2238s0027, Cagra.2238s0031, Cagra.2238s0035, Cagra.2238s0039, Cagra.2238s0040, Cagra.2238s0052, Cagra.2238s0067, Cagra.2238s0068, Cagra.2238s0097, Cagra.2238s0098, Cagra.2240s0015, Cagra.2240s0034,
Cagra.2240s0038, Cagra.2240s0039, Cagra.2240s0044, Cagra.2240s0046, Cagra.22463s0002, Cagra.2248s0025, Cagra.2248s0026, Cagra.2252s0001, Cagra.2281s0017, Cagra.22929s0002, Cagra.23026s0001, Cagra.23063s0003, Cagra.2306s0025, Cagra.2306s0026, Cagra.23315s0001, Cagra.2346s0013, Cagra.2346s0018, Cagra.2346s0024, Cagra.2350s0006, Cagra.2350s0020, Cagra.2350s0054, Cagra.2350s0076, Cagra.2350s0081, Cagra.2350s0089, Cagra.2350s0106,
Cagra.2369s0001, Cagra.23712s0001, Cagra.2374s0015, Cagra.2374s0020, Cagra.2374s0047, Cagra.2374s0048, Cagra.2374s0049, Cagra.2374s0053, Cagra.2374s0055, Cagra.2374s0067, Cagra.2374s0070, Cagra.2381s0018, Cagra.2381s0019, Cagra.23824s0002, Cagra.2383s0009, Cagra.23892s0001, Cagra.23981s0002, Cagra.2418s0022, Cagra.2418s0029, Cagra.2420s0009, Cagra.24333s0002, Cagra.2438s0032, Cagra.24523s0002, Cagra.2453s0002, Cagra.2453s0003,
Cagra.2455s0001, Cagra.24647s0001, Cagra.24836s0001, Cagra.2489s0004, Cagra.2493s0001, Cagra.2494s0009, Cagra.2494s0011, Cagra.2494s0012, Cagra.2494s0016, Cagra.2495s0001, Cagra.2495s0025, Cagra.2515s0028, Cagra.2516s0028, Cagra.2519s0001, Cagra.2519s0015, Cagra.2519s0020, Cagra.2519s0025, Cagra.2519s0028, Cagra.2519s0043, Cagra.25238s0001, Cagra.2552s0012, Cagra.2564s0022, Cagra.2564s0024, Cagra.2567s0002, Cagra.25689s0001,
Cagra.25738s0001, Cagra.25895s0002, Cagra.2611s0002, Cagra.2623s0001, Cagra.2625s0005, Cagra.26283s0003, Cagra.2636s0001, Cagra.2636s0007, Cagra.2636s0008, Cagra.2637s0016, Cagra.2641s0016, Cagra.26484s0001, Cagra.2654s0001, Cagra.26559s0001, Cagra.26726s0001, Cagra.2673s0001, Cagra.2675s0001, Cagra.2675s0005, Cagra.2675s0008, Cagra.2692s0031, Cagra.26960s0001, Cagra.27187s0001, Cagra.27189s0001, Cagra.27502s0001, Cagra.2767s0008,
Cagra.2776s0009, Cagra.2776s0012, Cagra.2776s0016, Cagra.2784s0004, Cagra.2795s0001, Cagra.28253s0001, Cagra.2836s0001, Cagra.2848s0065, Cagra.2848s0067, Cagra.2848s0068, Cagra.2848s0069, Cagra.2849s0005, Cagra.2849s0011, Cagra.2849s0012, Cagra.2849s0016, Cagra.2849s0017, Cagra.28639s0002, Cagra.28728s0001, Cagra.28793s0001, Cagra.2882s0005, Cagra.2925s0001, Cagra.2925s0005, Cagra.2925s0015, Cagra.2925s0028, Cagra.2925s0029,
Cagra.2925s0046, Cagra.2961s0009, Cagra.2961s0014, Cagra.2961s0024, Cagra.2961s0036, Cagra.2961s0039, Cagra.2961s0040, Cagra.29644s0001, Cagra.2968s0009, Cagra.2968s0010, Cagra.2969s0007, Cagra.2969s0008, Cagra.2969s0009, Cagra.2991s0012, Cagra.2991s0059, Cagra.29993s0001, Cagra.30013s0001, Cagra.30350s0001, Cagra.30490s0001, Cagra.3125s0009, Cagra.3126s0020, Cagra.3132s0012, Cagra.3132s0015, Cagra.3132s0024, Cagra.3132s0025,
Cagra.3132s0027, Cagra.3134s0002, Cagra.3160s0003, Cagra.3166s0010, Cagra.3166s0011, Cagra.3166s0035, Cagra.3166s0076, Cagra.3181s0004, Cagra.3181s0007, Cagra.3181s0014, Cagra.3181s0019, Cagra.3217s0004, Cagra.3264s0007, Cagra.3267s0001, Cagra.3271s0008, Cagra.3308s0001, Cagra.3325s0008, Cagra.3346s0002, Cagra.3346s0013, Cagra.3346s0029, Cagra.3348s0005, Cagra.3348s0006, Cagra.3356s0060, Cagra.3356s0068, Cagra.3356s0087,
Cagra.3356s0094, Cagra.3359s0008, Cagra.3371s0001, Cagra.3373s0021, Cagra.3373s0022, Cagra.3373s0035, Cagra.3373s0042, Cagra.3373s0043, Cagra.3373s0051, Cagra.3373s0062, Cagra.3375s0003, Cagra.3388s0006, Cagra.3392s0014, Cagra.3392s0016, Cagra.3392s0021, Cagra.3418s0008, Cagra.3418s0014, Cagra.3427s0006, Cagra.3434s0005, Cagra.3467s0009, Cagra.3467s0019, Cagra.3501s0002, Cagra.3501s0003, Cagra.3501s0014, Cagra.3501s0051,
Cagra.3501s0096, Cagra.3501s0122, Cagra.3501s0164, Cagra.3517s0012, Cagra.3517s0015, Cagra.3517s0022, Cagra.3517s0049, Cagra.3517s0052, Cagra.3519s0008, Cagra.3527s0003, Cagra.3527s0021, Cagra.3527s0061, Cagra.3527s0062, Cagra.3534s0001, Cagra.3542s0003, Cagra.3553s0002, Cagra.3568s0005, Cagra.3630s0001, Cagra.3631s0003, Cagra.3631s0004, Cagra.3631s0018, Cagra.3641s0009, Cagra.3652s0002, Cagra.3675s0008, Cagra.3678s0002,
Cagra.3691s0001, Cagra.3696s0007, Cagra.3696s0012, Cagra.3706s0013, Cagra.3706s0024, Cagra.3744s0005, Cagra.3744s0012, Cagra.3782s0006, Cagra.3782s0015, Cagra.3790s0005, Cagra.3793s0011, Cagra.3793s0012, Cagra.3793s0013, Cagra.3793s0015, Cagra.3802s0005, Cagra.3802s0010, Cagra.3807s0004, Cagra.3807s0059, Cagra.3823s0019, Cagra.3823s0020, Cagra.3839s0007, Cagra.3883s0001, Cagra.3899s0001, Cagra.3924s0019, Cagra.3930s0008,
Cagra.3954s0005, Cagra.3954s0006, Cagra.3954s0013, Cagra.3954s0015, Cagra.3954s0032, Cagra.3957s0013, Cagra.3976s0005, Cagra.3992s0001, Cagra.4003s0005, Cagra.4003s0036, Cagra.4006s0010, Cagra.4006s0014, Cagra.4006s0026, Cagra.4006s0038, Cagra.4031s0004, Cagra.4031s0040, Cagra.4031s0049, Cagra.4031s0053, Cagra.4069s0004, Cagra.4082s0007, Cagra.4082s0030, Cagra.4082s0032, Cagra.4091s0010, Cagra.4093s0026, Cagra.4093s0029,
Cagra.4137s0006, Cagra.4138s0001, Cagra.4138s0030, Cagra.4153s0005, Cagra.4153s0021, Cagra.4190s0011, Cagra.4205s0005, Cagra.4235s0002, Cagra.4238s0001, Cagra.4238s0002, Cagra.4239s0002, Cagra.4243s0021, Cagra.4243s0025, Cagra.4247s0012, Cagra.4247s0016, Cagra.4247s0018, Cagra.4273s0002, Cagra.4273s0003, Cagra.4273s0006, Cagra.4273s0007, Cagra.4273s0010, Cagra.4290s0015, Cagra.4290s0019, Cagra.4290s0021, Cagra.4326s0004,
Cagra.4331s0005, Cagra.4348s0013, Cagra.4354s0005, Cagra.4395s0003, Cagra.4395s0015, Cagra.4395s0031, Cagra.4395s0035, Cagra.4395s0037, Cagra.4395s0038, Cagra.4395s0044, Cagra.4395s0060, Cagra.4395s0063, Cagra.4395s0072, Cagra.4395s0073, Cagra.4395s0095, Cagra.4395s0096, Cagra.4395s0102, Cagra.4395s0129, Cagra.4395s0135, Cagra.4395s0136, Cagra.4395s0137, Cagra.4395s0153, Cagra.4395s0157, Cagra.4395s0170, Cagra.4395s0190,
Cagra.4395s0210, Cagra.4395s0225, Cagra.4396s0019, Cagra.4396s0053, Cagra.4396s0054, Cagra.4396s0063, Cagra.4399s0017, Cagra.4399s0018, Cagra.4415s0001, Cagra.4491s0011, Cagra.4622s0012, Cagra.4694s0003, Cagra.4701s0008, Cagra.4701s0009, Cagra.4701s0010, Cagra.4701s0011, Cagra.4701s0012, Cagra.4714s0002, Cagra.4727s0001, Cagra.4734s0004, Cagra.4734s0005, Cagra.4739s0004, Cagra.4808s0001, Cagra.4845s0006, Cagra.4849s0019,
Cagra.4894s0007, Cagra.4894s0020, Cagra.4909s0022, Cagra.4909s0024, Cagra.4909s0025, Cagra.4909s0034, Cagra.4909s0046, Cagra.4909s0050, Cagra.4915s0001, Cagra.4925s0004, Cagra.4936s0002, Cagra.5017s0006, Cagra.5017s0009, Cagra.5058s0006, Cagra.5059s0004, Cagra.5070s0010, Cagra.5070s0018, Cagra.5105s0002, Cagra.5118s0027, Cagra.5118s0031, Cagra.5118s0036, Cagra.5118s0037, Cagra.5118s0042, Cagra.5163s0005, Cagra.5163s0006,
Cagra.5163s0007, Cagra.5224s0001, Cagra.5249s0001, Cagra.5253s0002, Cagra.5323s0001, Cagra.5323s0004, Cagra.5323s0005, Cagra.5333s0001, Cagra.5346s0002, Cagra.5414s0004, Cagra.5414s0016, Cagra.5414s0017, Cagra.5414s0026, Cagra.5416s0003, Cagra.5458s0001, Cagra.5458s0002, Cagra.5458s0003, Cagra.5494s0001, Cagra.5497s0020, Cagra.5497s0023, Cagra.5518s0001, Cagra.5527s0002, Cagra.5541s0001, Cagra.5588s0017, Cagra.5597s0001,
Cagra.5627s0001, Cagra.5641s0025, Cagra.5641s0028, Cagra.5641s0029, Cagra.5641s0030, Cagra.5646s0001, Cagra.5647s0049, Cagra.5650s0005, Cagra.5736s0001, Cagra.5770s0007, Cagra.5950s0003, Cagra.5950s0006, Cagra.5954s0001, Cagra.5954s0010, Cagra.5959s0003, Cagra.5961s0004, Cagra.5961s0005, Cagra.5983s0001, Cagra.5996s0001, Cagra.5996s0002, Cagra.6011s0005, Cagra.6011s0007, Cagra.6011s0024, Cagra.6013s0001, Cagra.6066s0004,
Cagra.6066s0005, Cagra.6066s0006, Cagra.6133s0010, Cagra.6133s0011, Cagra.6152s0005, Cagra.6160s0028, Cagra.6197s0002, Cagra.6206s0001, Cagra.6251s0003, Cagra.6254s0042, Cagra.6254s0045, Cagra.6263s0010, Cagra.6307s0004, Cagra.6307s0006, Cagra.6372s0003, Cagra.6396s0001, Cagra.6400s0002, Cagra.6415s0001, Cagra.6420s0004, Cagra.6456s0003, Cagra.6539s0001, Cagra.6594s0014, Cagra.6594s0018, Cagra.6594s0020, Cagra.6594s0023,
Cagra.6617s0004, Cagra.6617s0008, Cagra.6617s0013, Cagra.6624s0012, Cagra.6624s0030, Cagra.6624s0032, Cagra.6677s0011, Cagra.6722s0001, Cagra.6745s0008, Cagra.6748s0001, Cagra.6777s0019, Cagra.6788s0001, Cagra.6925s0001, Cagra.6942s0033, Cagra.6943s0022, Cagra.6952s0013, Cagra.6952s0016, Cagra.7053s0005, Cagra.7053s0023, Cagra.7094s0015, Cagra.7102s0004, Cagra.7250s0001, Cagra.7250s0002, Cagra.7286s0012, Cagra.7309s0002,
Cagra.7352s0007, Cagra.7354s0006, Cagra.7423s0001, Cagra.7526s0010, Cagra.7526s0027, Cagra.7534s0001, Cagra.7592s0001, Cagra.7623s0002, Cagra.7690s0001, Cagra.7712s0002, Cagra.7717s0005, Cagra.7750s0001, Cagra.7786s0007, Cagra.7865s0004, Cagra.7865s0008, Cagra.7888s0005, Cagra.7937s0002, Cagra.7974s0012, Cagra.7974s0013, Cagra.8005s0002, Cagra.8085s0004, Cagra.8111s0002, Cagra.8248s0008, Cagra.8284s0003, Cagra.8372s0011,
Cagra.8372s0012, Cagra.8372s0014, Cagra.8444s0001, Cagra.8472s0002, Cagra.8477s0007, Cagra.8477s0009, Cagra.8632s0015, Cagra.8649s0003, Cagra.8658s0002, Cagra.8839s0001, Cagra.8839s0002, Cagra.8942s0001, Cagra.8996s0011, Cagra.9017s0004, Cagra.9128s0005, Cagra.9217s0004, Cagra.9217s0020, Cagra.9217s0029, Cagra.9380s0005, Cagra.9490s0003, Cagra.9490s0006, Cagra.9566s0005, Cagra.9616s0005, Cagra.9701s0002, Cagra.9785s0005,
Cagra.9801s0005
